Coenzyme A biosynthesis in Heyndrickxia shackletonii

Class: Cofactor biosynthesis. Proteins placed by automatic annotation (unreviewed entries).

Sub-pathway: CoA from (R)-pantothenate
Step 1 of 5: pantothenate kinase (EC 2.7.1.33). Genes: coaX (AN964_20695, A0A0Q3TCR6)
  (R)-pantothenate + ATP = (R)-4'-phosphopantothenate + ADP + H(+) [RHEA:16373]
Step 3 of 5: phosphopantothenoylcysteine decarboxylase (EC 4.1.1.36); phosphopantothenate--cysteine ligase (CTP) (EC 6.3.2.5). Genes: coaBC (AN964_15020, A0A0Q3WZ10)
  N-[(R)-4-phosphopantothenoyl]-L-cysteine + H(+) = (R)-4'-phosphopantetheine + CO2 [RHEA:16793]
  (R)-4'-phosphopantothenate + L-cysteine + CTP = N-[(R)-4-phosphopantothenoyl]-L-cysteine + CMP + diphosphate + H(+) [RHEA:19397]
Step 4 of 5: pantetheine-phosphate adenylyltransferase (EC 2.7.7.3). Genes: coaD (AN964_15330, A0A0Q3WYY7)
  (R)-4'-phosphopantetheine + ATP + H(+) = 3'-dephospho-CoA + diphosphate [RHEA:19801]
Step 5 of 5: dephospho-CoA kinase (EC 2.7.1.24). Genes: coaE (AN964_07355, A0A0Q3TN27)
  3'-dephospho-CoA + ATP = ADP + CoA + H(+) [RHEA:18245]
